Chorismate biosynthesis in Miniimonas arenae

Class: Metabolic intermediate biosynthesis. Proteins placed by automatic annotation (unreviewed entries).

Sub-pathway: chorismate from D-erythrose 4-phosphate and phosphoenolpyruvate
Step 1 of 7: 3-deoxy-7-phosphoheptulonate synthase (EC 2.5.1.54). Genes: FH969_09365 (A0A5C5BAE4)
  D-erythrose 4-phosphate + phosphoenolpyruvate + H2O = 7-phospho-2-dehydro-3-deoxy-D-arabino-heptonate + phosphate [RHEA:14717]
Step 2 of 7: 3-dehydroquinate synthase (EC 4.2.3.4). Genes: aroB (FH969_05525, A0A5C5BEJ7)
  7-phospho-2-dehydro-3-deoxy-D-arabino-heptonate = 3-dehydroquinate + phosphate [RHEA:21968]
Step 3 of 7: 3-dehydroquinate dehydratase (EC 4.2.1.10). Genes: aroD (FH969_13135, A0A5C5B9C4)
  3-dehydroquinate = 3-dehydroshikimate + H2O [RHEA:21096]
Step 5 of 7: shikimate kinase (EC 2.7.1.71). Genes: aroK (FH969_13140, A0A5C5B807), aroK (FH969_05520, A0A5C5BD63)
  shikimate + ATP = 3-phosphoshikimate + ADP + H(+) [RHEA:13121]
Step 6 of 7: 3-phosphoshikimate 1-carboxyvinyltransferase (EC 2.5.1.19). Genes: aroA (FH969_05240, A0A5C5BFB8)
  3-phosphoshikimate + phosphoenolpyruvate = 5-O-(1-carboxyvinyl)-3-phosphoshikimate + phosphate [RHEA:21256]
Step 7 of 7: chorismate synthase (EC 4.2.3.5). Genes: aroC (FH969_05515, A0A5C5BCS7)
  5-O-(1-carboxyvinyl)-3-phosphoshikimate = chorismate + phosphate [RHEA:21020]
